Phenazine biosynthesis - Tritonibacter mobilis
KEGG pathway rmb00405
Organism: Tritonibacter mobilis (Prokaryotes > Bacteria > Alphaproteobacteria > Tritonibacter)
Projected from a reference pathway through KEGG orthologs, so not all of it need apply to this organism.
Class: Metabolism > Biosynthesis of other secondary metabolites

[Reactions]
- 5-Methylphenazine-1-carboxylate => Pyocyanine. 5-Methylphenazine-1-carboxylate + NADH + Oxygen <=> Pyocyanine + NAD+ + CO2 + H2O (R11346, EC 1.14.13.218). Catalysed by 5-methylphenazine-1-carboxylate 1-monooxygenase: K529_017940.
- Chorismate => Anthranilate. Chorismate + L-Glutamine <=> Anthranilate + Pyruvate + L-Glutamate (R00986, EC 4.1.3.27). Catalysed by anthranilate synthase component I: K529_007665; anthranilate synthase component II: K529_007675.
- Phenazine-1-carboxylate => 1-Hydroxyphenazine. Phenazine-1-carboxylate + NADH + Oxygen + H+ <=> 1-Hydroxyphenazine + NAD+ + CO2 + H2O (R11578, EC 1.14.13.218). Catalysed by 5-methylphenazine-1-carboxylate 1-monooxygenase: K529_017940.
